A KEGG organism pathway
Organism: Natrarchaeobaculum aegyptiacum (Prokaryotes > Archaea > Methanobacteriota > Natrarchaeobaculum)
Derived from the reference map by orthology, which does not show that the pathway is active here.

[Reaction sequence 1]
1) Chorismate => Anthranilate. Chorismate + Ammonia <=> Anthranilate + Pyruvate + H2O (R00985, EC 4.1.3.27). Catalysed by anthranilate synthase component I: B1756_05335, B1756_00700; anthranilate synthase component II: B1756_00705, B1756_05330. Alternatively: Chorismate + L-Glutamine <=> Anthranilate + Pyruvate + L-Glutamate (R00986, EC 4.1.3.27). Catalysed by anthranilate synthase component I: B1756_05335, B1756_00700; anthranilate synthase component II: B1756_00705, B1756_05330.
2) Anthranilate <=> N-(5-Phospho-D-ribosyl)anthranilate. N-(5-Phospho-D-ribosyl)anthranilate + Diphosphate <=> Anthranilate + 5-Phospho-alpha-D-ribose 1-diphosphate (R01073, EC 2.4.2.18). Catalysed by anthranilate phosphoribosyltransferase: B1756_12785, B1756_00690.
3) N-(5-Phospho-D-ribosyl)anthranilate <=> 1-(2-Carboxyphenylamino)-1-deoxy-D-ribulose 5-phosphate (R03509, EC 5.3.1.24). Catalysed by phosphoribosylanthranilate isomerase: B1756_00695.
4) 1-(2-Carboxyphenylamino)-1-deoxy-D-ribulose 5-phosphate <=> Indoleglycerol phosphate. 1-(2-Carboxyphenylamino)-1-deoxy-D-ribulose 5-phosphate <=> Indoleglycerol phosphate + CO2 + H2O (R03508, EC 4.1.1.48). Catalysed by indole-3-glycerol phosphate synthase: B1756_17140.
5) Indoleglycerol phosphate <=> L-Tryptophan. L-Serine + Indoleglycerol phosphate <=> L-Tryptophan + D-Glyceraldehyde 3-phosphate + H2O (R02722, EC 4.2.1.20). Catalysed by tryptophan synthase alpha chain: B1756_17150; tryptophan synthase beta chain: B1756_03375, B1756_17145.

[Reaction sequence 2 (genes listed for only part of it)]
1) Phosphoenolpyruvate + D-Erythrose 4-phosphate => 2-Dehydro-3-deoxy-D-arabino-heptonate 7-phosphate. Reaction R01826. No gene is listed for this step.
2) 2-Dehydro-3-deoxy-D-arabino-heptonate 7-phosphate => 3-Dehydroquinate. Reaction R03083. No gene is listed for this step.
3) 3-Dehydroquinate <=> 3-Dehydroshikimate. 3-Dehydroquinate <=> 3-Dehydroshikimate + H2O (R03084, EC 4.2.1.10). Catalysed by 3-dehydroquinate dehydratase I: B1756_11540.
4) 3-Dehydroshikimate <=> Shikimate. Shikimate + NADP+ <=> 3-Dehydroshikimate + NADPH + H+ (R02413, EC 1.1.1.25). Catalysed by shikimate dehydrogenase: B1756_05355.
5) Shikimate => Shikimate 3-phosphate. ATP + Shikimate <=> ADP + Shikimate 3-phosphate (R02412, EC 2.7.1.71). Catalysed by shikimate kinase: B1756_02585.
6) Shikimate 3-phosphate <=> 5-O-(1-Carboxyvinyl)-3-phosphoshikimate. Phosphoenolpyruvate + Shikimate 3-phosphate <=> Orthophosphate + 5-O-(1-Carboxyvinyl)-3-phosphoshikimate (R03460, EC 2.5.1.19). Catalysed by 3-phosphoshikimate 1-carboxyvinyltransferase: B1756_17520.
7) 5-O-(1-Carboxyvinyl)-3-phosphoshikimate => Chorismate. 5-O-(1-Carboxyvinyl)-3-phosphoshikimate <=> Chorismate + Orthophosphate (R01714, EC 4.2.3.5). Catalysed by chorismate synthase: B1756_17495.

[Reaction sequence 3]
1) Chorismate <=> Prephenate (R01715, EC 5.4.99.5). Catalysed by chorismate mutase: B1756_02580.
2) Prephenate => Phenylpyruvate. Prephenate <=> Phenylpyruvate + H2O + CO2 (R01373, EC 4.2.1.51). Catalysed by prephenate dehydratase: B1756_06380.
3) Phenylpyruvate <=> L-Phenylalanine. L-Phenylalanine + 2-Oxoglutarate <=> Phenylpyruvate + L-Glutamate (R00694, EC 2.6.1.1, 2.6.1.9). Catalysed by aspartate aminotransferase: B1756_15130, B1756_01670, B1756_16380; histidinol-phosphate aminotransferase: B1756_14770.

[Reaction sequence 4]
1) Chorismate <=> Prephenate. Reaction R01715 (B1756_02580), as in step 1 of reaction sequence 3.
2) Prephenate <=> 3-(4-Hydroxyphenyl)pyruvate. Prephenate + NAD+ <=> 3-(4-Hydroxyphenyl)pyruvate + CO2 + NADH + H+ (R01728, EC 1.3.1.12). Catalysed by prephenate dehydrogenase: B1756_16545.
3) 3-(4-Hydroxyphenyl)pyruvate <=> L-Tyrosine. L-Tyrosine + 2-Oxoglutarate <=> 3-(4-Hydroxyphenyl)pyruvate + L-Glutamate (R00734, EC 2.6.1.1, 2.6.1.9). Catalysed by aspartate aminotransferase: B1756_15130, B1756_01670, B1756_16380; histidinol-phosphate aminotransferase: B1756_14770.

[Further reactions]
  L-Arogenate => L-Phenylalanine. L-Arogenate <=> L-Phenylalanine + H2O + CO2 (R00691, EC 4.2.1.51). Catalysed by prephenate dehydratase: B1756_06380.
  Indoleglycerol phosphate <=> Indole. Indoleglycerol phosphate <=> Indole + D-Glyceraldehyde 3-phosphate (R02340, EC 4.2.1.20). Catalysed by tryptophan synthase alpha chain: B1756_17150; tryptophan synthase beta chain: B1756_03375, B1756_17145.
  Indole => L-Tryptophan. L-Serine + Indole <=> L-Tryptophan + H2O (R00674, EC 4.2.1.20). Catalysed by tryptophan synthase alpha chain: B1756_17150; tryptophan synthase beta chain: B1756_03375, B1756_17145.
  6-Deoxy-5-ketofructose 1-phosphate + L-Aspartate 4-semialdehyde => 2-Amino-3,7-dideoxy-D-threo-hept-6-ulosonic acid. L-Aspartate 4-semialdehyde + 6-Deoxy-5-ketofructose 1-phosphate <=> 2-Amino-3,7-dideoxy-D-threo-hept-6-ulosonic acid + Hydroxypyruvaldehyde phosphate (R08568, EC 2.2.1.10). Catalysed by fructose-bisphosphate aldolase / 2-amino-3,7-dideoxy-D-threo-hept-6-ulosonate synthase: B1756_17155.
  2-Amino-3,7-dideoxy-D-threo-hept-6-ulosonic acid => 3-Dehydroquinate. 2-Amino-3,7-dideoxy-D-threo-hept-6-ulosonic acid + H2O + NAD+ <=> 3-Dehydroquinate + Ammonia + NADH + H+ (R08569, EC 1.4.1.24). Catalysed by 3-dehydroquinate synthase II: B1756_11610.

Name of this pathway: Phenylalanine, tyrosine and tryptophan biosynthesis - Natrarchaeobaculum aegyptiacum
KEGG pathway naj00400
Class: Metabolism > Amino acid metabolism

[Modules complete in this genome]
  Tryptophan biosynthesis, chorismate => tryptophan (M00023)
